# hypophosphatasia pathway

Organism: Ictidomys tridecemlineatus
Source: Rat Genome Database Pathway Ontology annotations
Evidence codes: ISO sequence orthology

A genetic metabolic disorder due to impaired bone alkaline phosphatase activity and manifesting in a range of phenotypes.

Genes annotated directly: ISO from SMPDB (5):
Alpl, Aox1, Pdxk, Pdxp, Pnpo

Identifier: PW:0001881
Synonyms: hypophosphatasia disease pathway
Parent terms: is a inborn error of metal metabolism pathway
